Pathway: Flagellar assembly - Roseibium algicola
KEGG pathway lagg02040
Organism: Roseibium algicola (Prokaryotes > Bacteria > Alphaproteobacteria > Roseibium)
Genes are placed on KEGG's reference pathway by orthology. The organism may not use every step.
Class: Cellular Processes > Cell motility

Genes:
- B0E33_22360: flagellar hook-basal body protein FliE [K02408]
- B0E33_25805: flagellar hook-basal body protein FliE [K02408]
- B0E33_19130: flagellar M-ring protein FliF [K02409]
- B0E33_25850: flagellar M-ring protein FliF [K02409]
- B0E33_19135: flagellar motor switch protein FliG [K02410]
- B0E33_25965: flagellar motor switch protein FliG [K02410]
- B0E33_19140: flagellar assembly protein FliH [K02411]
- fliI (B0E33_16600): flagellum-specific ATP synthase FliI [K02412; EC 7.4.2.8]
- B0E33_26005: flagellum-specific ATP synthase FliI [K02412; EC 7.4.2.8]
- B0E33_16605: flagellar export protein FliJ [K02413]
- fliL (B0E33_22300): flagellar basal body-associated protein FliL [K02415]
- B0E33_25835: flagellar basal body protein FliL [K02415]
- B0E33_22305: flagellar motor switch protein FliM [K02416]
- B0E33_25980: flagellar motor switch protein FliM [K02416]
- B0E33_19145: flagellar motor switch protein FliN [K02417]
- B0E33_24905: flagellar motor switch protein FliN [K02417]
- B0E33_25970: flagellar motor switch protein FliN [K02417]
- B0E33_22340: hypothetical protein [K02418]
- B0E33_22335: flagellar biosynthetic protein FliP [K02419]
- B0E33_25840: flagellar biosynthetic protein FliP [K02419]
- B0E33_22365: flagellar biosynthetic protein FliQ [K02420]
- B0E33_25910: flagellar biosynthetic protein FliQ [K02420]
- B0E33_22370: flagellar biosynthetic protein FliR [K02421]
- B0E33_25920: flagellar biosynthetic protein FliR [K02421]
- B0E33_19155: flagellar biosynthesis protein FlhA [K02400]
- B0E33_25915: flagellar biosynthesis protein FlhA [K02400]
- B0E33_22375: flagellar biosynthesis protein FlhB [K02401]
- B0E33_25960: flagellar biosynthesis protein FlhB [K02401]
- B0E33_22285: flagella basal body P-ring formation protein FlgA [K02386]
- B0E33_25815: flagella basal body P-ring formation protein FlgA [K02386]
- B0E33_22350: flagellar basal-body rod protein FlgB [K02387]
- flgB (B0E33_25795): flagellar basal body rod protein FlgB [K02387]
- B0E33_22355: flagellar basal body rod protein FlgC [K02388]
- B0E33_25800: flagellar basal body rod protein FlgC [K02388]
- B0E33_19120: flagellar hook capping protein [K02389]
- flgD (B0E33_25905): flagellar basal body rod modification protein [K02389]
- B0E33_22165: flagellar assembly protein FlaE [K02390]
- B0E33_25880: flagellar hook protein FlgE [K02390]
- B0E33_22295: flagellar basal-body rod protein FlgF [K02391]
- B0E33_25995: flagellar basal-body rod protein FlgF [K02391]
- B0E33_22290: flagellar basal-body rod protein FlgG [K02392]
- B0E33_25810: flagellar basal-body rod protein FlgG [K02392]
- B0E33_22280: flagellar basal body L-ring protein [K02393]
- B0E33_25830: flagellar basal body L-ring protein [K02393]
- flgI (B0E33_22245): flagellar biosynthesis protein FlgA [K02394]
- B0E33_25820: flagellar biosynthesis protein FlgI [K02394]
- B0E33_22240: chemotaxis protein [K02395]
- B0E33_25930: hypothetical protein [K02395]
- B0E33_22170: flagellar hook-associated protein FlgK [K02396]
- B0E33_25885: flagellar hook-associated protein FlgK [K02396]
- B0E33_22175: flagellar protein [K02397]
- B0E33_25890: flagellar hook protein FliD [K02397]
- B0E33_22210: ABC transporter substrate-binding protein [K02406]
- B0E33_22215: ABC transporter substrate-binding protein [K02406]
- B0E33_22220: ABC transporter substrate-binding protein [K02406]
- B0E33_25845: flagellin [K02406]
- B0E33_15995: flagellar motor protein PomA [K02556]
- B0E33_25985: flagellar motor stator protein MotA [K02556]
- B0E33_15990: hypothetical protein [K02557]
- B0E33_25860: flagellar motor protein MotB [K02557]
- B0E33_25865: chemotaxis protein [K10564]
- B0E33_25870: hypothetical protein [K10565]
- B0E33_23265: amino acid ABC transporter substrate-binding protein [K02424]
- B0E33_20100: RNA polymerase sigma factor RpoD [K03086]
- B0E33_04520: RNA polymerase sigma-54 factor [K03092]
- B0E33_19150: sigma-54-dependent Fis family transcriptional regulator [K10943]
